Glutathione metabolism in Jannaschia aquimarina

Class: Sulfur metabolism. Proteins placed by automatic annotation (unreviewed entries).

Member: glutathione gamma-glutamate hydrolase (EC 3.4.19.13); gamma-glutamyltransferase (EC 2.3.2.2). Genes: ggt (jaqu_19420, A0A0D1EHL9)
  an S-substituted glutathione + H2O = an S-substituted L-cysteinylglycine + L-glutamate [RHEA:59468]
  glutathione + H2O = L-cysteinylglycine + L-glutamate [RHEA:28807]
  an N-terminal (5-L-glutamyl)-[peptide] + an alpha-amino acid = 5-L-glutamyl amino acid + an N-terminal L-alpha-aminoacyl-[peptide] [RHEA:23904]
